A KEGG organism pathway
Organism: Treponema brennaborense (Prokaryotes > Bacteria > Spirochaetota > Treponema)
The steps and any description are KEGG's general ones. This genome's genes are matched to them by orthology.

## Reactions
  Adenylyl-[sulfur-carrier protein] => Thiocarboxy-[sulfur-carrier protein]. [Enzyme]-S-sulfanylcysteine + Adenylyl-[sulfur-carrier protein] + Reduced acceptor <=> AMP + Thiocarboxy-[sulfur-carrier protein] + [Enzyme]-cysteine + Acceptor (R07461, EC 2.8.1.4). Catalysed by tRNA uracil 4-sulfurtransferase: Trebr_0971.
  L-Tyrosine => Iminoglycine. L-Tyrosine + S-Adenosyl-L-methionine + Reduced acceptor <=> Iminoglycine + 4-Cresol + 5'-Deoxyadenosine + L-Methionine + Acceptor (R10246, EC 4.1.99.19). Catalysed by 2-iminoacetate synthase: Trebr_0662.
  Thiamin monophosphate => Thiamine. Thiamin monophosphate + H2O <=> Thiamine + Orthophosphate (R02135, EC 3.1.3.1, 3.1.3.100). Catalysed by alkaline phosphatase: Trebr_2121; ribosome biogenesis GTPase / thiamine phosphate phosphatase: Trebr_1661.
  Thiamine => Thiamin diphosphate. ATP + Thiamine <=> AMP + Thiamin diphosphate (R00619, EC 2.7.6.2). Catalysed by thiamine pyrophosphokinase: Trebr_1372.
  Thiamin diphosphate => Thiamin monophosphate. Thiamin diphosphate + H2O <=> Thiamin monophosphate + Orthophosphate (R00615, EC 3.6.1.-). Catalysed by ribosome biogenesis GTPase / thiamine phosphate phosphatase: Trebr_1661.
  Thiamin diphosphate => Thiamin triphosphate. Thiamin diphosphate + ADP <=> Thiamin triphosphate + AMP (R11319, EC 2.7.4.3). Catalysed by adenylate kinase: Trebr_0729.
  D-Glyceraldehyde 3-phosphate + Pyruvate => 1-Deoxy-D-xylulose 5-phosphate. Pyruvate + D-Glyceraldehyde 3-phosphate <=> 1-Deoxy-D-xylulose 5-phosphate + CO2 (R05636, EC 2.2.1.7). Catalysed by 1-deoxy-D-xylulose-5-phosphate synthase: Trebr_0136, Trebr_1163.
  [Enzyme]-cysteine + L-Cysteine => [Enzyme]-S-sulfanylcysteine. [Enzyme]-cysteine + L-Cysteine <=> [Enzyme]-S-sulfanylcysteine + L-Alanine (R07460, EC 2.8.1.7). Catalysed by cysteine desulfurase: Trebr_1589, Trebr_1668.

## Compounds on the reference map, across all species
NAD+; Pyridoxal phosphate; Pyruvate; Glycine; Thiamin diphosphate; L-Tyrosine; L-Cysteine; D-Glyceraldehyde 3-phosphate; Thiamine; Thiamin monophosphate; 4-Amino-5-hydroxymethyl-2-methylpyrimidine; Thiamine acetic acid; Thiamin triphosphate; Aminoimidazole ribotide; 5-(2-Hydroxyethyl)-4-methylthiazole; 4-Methyl-5-(2-phosphooxyethyl)thiazole; 4-Amino-2-methyl-5-(phosphooxymethyl)pyrimidine; 4-Amino-5-hydroxymethyl-2-methylpyrimidine diphosphate; Thiamine aldehyde; 1-Deoxy-D-xylulose 5-phosphate; Iminoglycine; Sulfur-carrier protein; [Enzyme]-cysteine; [Enzyme]-S-sulfanylcysteine; Adenylyl-[sulfur-carrier protein]; Thiocarboxy-[sulfur-carrier protein]; N-Formyl-4-amino-5-aminomethyl-2-methylpyrimidine; 2-[(2R,5Z)-2-Carboxy-4-methylthiazol-5(2H)-ylidene]ethyl phosphate; 2-(2-Carboxy-4-methylthiazol-5-yl)ethyl phosphate; 4-Amino-5-aminomethyl-2-methylpyrimidine; ADP-5-ethyl-4-methylthiazole-2-carboxylate

This pathway is Thiamine metabolism - Treponema brennaborense.
KEGG pathway tbe00730
Class: Metabolism > Metabolism of cofactors and vitamins

## Related pathways
  Glycolysis / Gluconeogenesis; Purine metabolism; Glycine, serine and threonine metabolism; Cysteine and methionine metabolism; Phenylalanine, tyrosine and tryptophan biosynthesis; Vitamin B6 metabolism
